# Quorum sensing - Shewanella loihica
KEGG pathway slo02024
Organism: Shewanella loihica (Prokaryotes > Bacteria > other Gammaproteobacteria > Shewanella)
The steps and any description are KEGG's general ones. This genome's genes are matched to them by orthology.
Class: Cellular Processes > Cellular community - prokaryotes

## Interactions and regulation (reference wiring, genes placed by orthology)
Key: -> activation, -| inhibition, => induced expression, =| repressed expression, --- binding, -+- dissociation, ..> indirect effect, -/- lost interaction, ... state change.
Shew_2882 [luxS] is linked to R-THMF (relation type not given)

## Genes
Shew_2882: quorum-sensing autoinducer 2 (AI-2), LuxS [K07173; EC 4.4.1.21]
Shew_0566: RNA-binding protein Hfq [K03666]
Shew_2251: anthranilate synthase, component I [K01657; EC 4.1.3.27]
Shew_2252: anthranilate synthase, component II [K01658; EC 4.1.3.27]
Shew_0851: 3-deoxy-D-arabinoheptulosonate-7-phosphate synthase [K01626; EC 2.5.1.54]
Shew_1067: 3-deoxy-D-arabinoheptulosonate-7-phosphate synthase [K01626; EC 2.5.1.54]
Shew_1547: 3-deoxy-D-arabinoheptulosonate-7-phosphate synthase [K01626; EC 2.5.1.54]
Shew_2607: putative branched-chain amino acid ABC transporter [K01999]
Shew_2609: inner-membrane translocator [K01997]
Shew_2608: inner-membrane translocator [K01998]
Shew_2611: ABC transporter-related protein [K01995]
Shew_2606: ABC transporter-related protein [K01996]
Shew_0510: putative outer membrane adhesin like proteiin [K20276]
Shew_3084: AMP-dependent synthetase and ligase [K01897; EC 6.2.1.3]
Shew_2610: AMP-dependent synthetase and ligase [K01897; EC 6.2.1.3]
Shew_3776: AMP-dependent synthetase and ligase [K01897; EC 6.2.1.3]
Shew_2188: AMP-dependent synthetase and ligase [K01897; EC 6.2.1.3]
Shew_2866: AMP-dependent synthetase and ligase [K01897; EC 6.2.1.3]
Shew_3502: AMP-dependent synthetase and ligase [K01897; EC 6.2.1.3]
Shew_0585: transcriptional regulator, Crp/Fnr family [K10914]
Shew_2446: GTP cyclohydrolase II [K01497; EC 3.5.4.25]
Shew_1187: diaminohydroxyphosphoribosylaminopyrimidine deaminase / 5-amino-6-(5-phosphoribosylamino)uracil reductase [K11752; EC 3.5.4.26, 1.1.1.193]
Shew_1306: CMP/dCMP deaminase, zinc-binding [K11752; EC 3.5.4.26, 1.1.1.193]
Shew_2291: protein of unknown function DUF606 [K09936]
Shew_2290: protein of unknown function DUF606 [K09936]
Shew_3866: protein translocase subunit yidC [K03217]
Shew_2443: peptidase S8 and S53, subtilisin, kexin, sedolisin [K14645; EC 3.4.21.-]
Shew_2209: peptidase S8 and S53, subtilisin, kexin, sedolisin [K14645; EC 3.4.21.-]
Shew_3021: Endonuclease I [K14645; EC 3.4.21.-]
Shew_0145: protein translocase subunit secE/sec61 gamma [K03073]
Shew_2830: protein translocase subunit secG [K03075]
Shew_0178: protein translocase subunit secY/sec61 alpha [K03076]
Shew_2336: protein translocase subunit yajC [K03210]
Shew_3445: protein translocase subunit secA [K03070; EC 7.4.2.8]
Shew_3606: signal recognition particle-docking protein FtsY [K03110]
Shew_3804: protein translocase subunit secB [K03071]
Shew_1062: signal recognition particle subunit FFH/SRP54 (srp54) [K03106; EC 3.6.5.4]
